One subsystem of EMBL GEMs Lentibacter algarum DSM 24677, a genome-scale metabolic model of Lentibacter algarum DSM 24677: 4 reactions and 7 genes.
The model file names no subsystems; reactions are grouped by the subsystem or pathway that their identifiers have in BiGG, VMH, KEGG or MetaCyc, so a group may be only a fragment of its pathway.

- Glycolate + O2 → Glyoxylate + Hydrogen peroxide in the cytosol. Glycolate oxidase (EC 1.1.3.15), encoded by glcF and DSM117340_RS13445 and DSM117340_RS13450.
- Glyoxylate + H2O + NAD+ → 2 H+ + NADH + Oxalate in the cytosol. Glyoxylate oxidase, encoded by exaC or WP_089893184.1.
- Glyoxylate + L-Serine ⇌ Glycine + Hydroxypyruvate in the cytosol. Serine-glyoxilate aminotransferase (EC 2.6.1.45), encoded by DSM117340_RS03445.
- Glycine + H2O + O2 → Glyoxylate + Hydrogen peroxide + Ammonium in the cytosol. Glycine oxidase (EC 1.4.3.19, 1.4.3.3), encoded by WP_089888283.1.

Subsystem: Glyoxylate and dicarboxylate metabolism